Organism: Homo sapiens
Evidence: text mining, prediction, high-throughput screens or automatic expansion of pathway diagrams; not curated as such by hand

Text-mined or predicted regulation:
Transcription factors without a cited paper, each regulates transcription of [this gene product]: CEBPB, E2F6, FOS, GATA2, HDAC8, HEY1, JUNB, JUND, MAFK, MAX, REST, STAT1, TAF1, TAL1, TBP, YY1 [ENCODE-distal]; CTCF, EGR1 [ENCODE-distal, PAZAR, DoRothEA confidence D]; E2F4, ETS1, TFAP2C [PAZAR, DoRothEA confidence D]; PRDM14, TFDP1 [ReMap, DoRothEA confidence D]

Intercellular roles and location: intracellular, transmembrane

Target: PIGZ
Identifier: Q86VD9
Protein name: GPI alpha-1,2-mannosyltransferase 4